A KEGG organism pathway
Organism: Minicystis rosea (Prokaryotes > Bacteria > Myxococcota > Minicystis)
The steps and any description are KEGG's general ones. This genome's genes are matched to them by orthology.

Reaction sequence 1:
Step 1: GTP => 2,5-Diamino-6-(5-phospho-D-ribosylamino)pyrimidin-4(3H)-one. GTP + 4 H2O <=> Formate + 2,5-Diamino-6-(5-phospho-D-ribosylamino)pyrimidin-4(3H)-one + 2 Orthophosphate (R00425, EC 3.5.4.25). Catalysed by GTP cyclohydrolase II: A7982_00608, A7982_06351; 3,4-dihydroxy 2-butanone 4-phosphate synthase / GTP cyclohydrolase II: A7982_08295.
Step 2: 2,5-Diamino-6-(5-phospho-D-ribosylamino)pyrimidin-4(3H)-one => 5-Amino-6-(5'-phosphoribosylamino)uracil. 2,5-Diamino-6-(5-phospho-D-ribosylamino)pyrimidin-4(3H)-one + H2O <=> 5-Amino-6-(5'-phosphoribosylamino)uracil + Ammonia (R03459, EC 3.5.4.26). Catalysed by diaminohydroxyphosphoribosylaminopyrimidine deaminase / 5-amino-6-(5-phosphoribosylamino)uracil reductase: A7982_02902, A7982_02944.
Step 3: 5-Amino-6-(5'-phosphoribosylamino)uracil => 5-Amino-6-(5'-phospho-D-ribitylamino)uracil. 5-Amino-6-(5'-phospho-D-ribitylamino)uracil + NADP+ <=> 5-Amino-6-(5'-phosphoribosylamino)uracil + NADPH + H+ (R03458, EC 1.1.1.193). Catalysed by diaminohydroxyphosphoribosylaminopyrimidine deaminase / 5-amino-6-(5-phosphoribosylamino)uracil reductase: A7982_02902, A7982_02944.
Step 4: 5-Amino-6-(5'-phospho-D-ribitylamino)uracil => 5-Amino-6-(1-D-ribitylamino)uracil. 5-Amino-6-(5'-phospho-D-ribitylamino)uracil + H2O <=> 5-Amino-6-(1-D-ribitylamino)uracil + Orthophosphate (R07280, EC 3.1.3.104). Catalysed by FMN hydrolase / 5-amino-6-(5-phospho-D-ribitylamino)uracil phosphatase: A7982_07728.
Step 5: New starting compound: D-Ribulose 5-phosphate => L-3,4-Dihydroxybutan-2-one 4-phosphate. D-Ribulose 5-phosphate <=> L-3,4-Dihydroxybutan-2-one 4-phosphate + Formate (R07281, EC 4.1.99.12). Catalysed by 3,4-dihydroxy 2-butanone 4-phosphate synthase / GTP cyclohydrolase II: A7982_08295.
Step 6: 5-Amino-6-(1-D-ribitylamino)uracil + L-3,4-Dihydroxybutan-2-one 4-phosphate => 6,7-Dimethyl-8-(D-ribityl)lumazine. 5-Amino-6-(1-D-ribitylamino)uracil + L-3,4-Dihydroxybutan-2-one 4-phosphate <=> 6,7-Dimethyl-8-(D-ribityl)lumazine + 2 H2O + Orthophosphate (R04457, EC 2.5.1.78). Catalysed by 6,7-dimethyl-8-ribityllumazine synthase: A7982_08294.
Step 7: 6,7-Dimethyl-8-(D-ribityl)lumazine => Riboflavin. 2 6,7-Dimethyl-8-(D-ribityl)lumazine <=> Riboflavin + 5-Amino-6-(1-D-ribitylamino)uracil (R00066, EC 2.5.1.9). Catalysed by riboflavin synthase: A7982_08296.
Step 8: Riboflavin => FMN. ATP + Riboflavin <=> ADP + FMN (R00549, EC 2.7.1.26). Catalysed by riboflavin kinase / FMN adenylyltransferase: A7982_11387.
Step 9: FMN => FAD. ATP + FMN <=> Diphosphate + FAD (R00161, EC 2.7.7.2). Catalysed by riboflavin kinase / FMN adenylyltransferase: A7982_11387.

Further reactions:
  FMN => Riboflavin. FMN + H2O <=> Riboflavin + Orthophosphate (R00548, EC 3.1.3.102). Catalysed by FMN hydrolase / 5-amino-6-(5-phospho-D-ribitylamino)uracil phosphatase: A7982_07728.
  Dimethylallyl diphosphate => Dimethylallyl phosphate. Dimethylallyl diphosphate + H2O <=> Dimethylallyl phosphate + Orthophosphate (R12896, EC 3.6.1.-). Catalysed by ADP-ribose diphosphatase: A7982_08913; phosphatase NudJ: A7982_09870.

The pathway described above: Riboflavin metabolism - Minicystis rosea
KEGG pathway mrm00740
Class: Metabolism > Metabolism of cofactors and vitamins

Modules complete in this genome:
  Riboflavin biosynthesis, plants and bacteria, GTP => riboflavin/FMN/FAD (M00125)
